Pyrimidine salvage in Thermoplasmatales archaeon BRNA1

Genome GCA_000350305.1 (Thermoplasmatota); 3 of 11 orthologous groups present.

- SsnA, Cytosine deaminase (COG0402; EC 3.5.4.1): TALC_00280 (AGI47290.1, 429 aa), TALC_01073 (AGI48064.1, 345 aa)
- DeoA, Thymidine phosphorylase (COG0213; EC 2.4.2.4): TALC_00201 (AGI47215.1, 504 aa)
- NrdA, Ribonucleotide reductase alpha subunit (COG0209; EC 1.17.4.1): TALC_00972 (AGI47965.1, 749 aa)
Not found in this genome: Cdd (COG0295), Upp (COG0035), PyrR (COG2065), Udk (COG0572), NrdB (COG0208), Tdk (COG1435), Udp (COG2820), URH1 (COG1957)
